One subsystem of EMBL GEMs Caldimonas manganoxidans ATCC BAA 369, a genome-scale metabolic model of Caldimonas manganoxidans ATCC BAA 369: 11 reactions and 14 genes.
The model file names no subsystems; reactions are grouped by the subsystem or pathway that their identifiers have in BiGG, VMH, KEGG or MetaCyc, so a group may be only a fragment of its pathway.

1. Alanyl aminopeptidase (cys-gly), EC 3.4.13.18
   Cys-Gly + H2O -> L-Cysteine + Glycine  (cytosol)
   Genes: WP_019559182.1 or WP_019559625.1 or WP_026329934.1

2. Cysteine Desulfhydrase, EC 4.4.1.8
   L-Cysteine + H2O -> Hydrogen sulfide + Ammonium + Pyruvate  (cytosol)
   Genes: WP_026330382.1

3. Cysteine synthase, EC 2.5.1.65
   O-Acetyl-L-serine + Hydrogen sulfide -> Acetate + L-Cysteine + H+  (cytosol)
   Genes: WP_019561621.1

4. Cysteine desulfurase
   L-Cysteine -> L-Alanine + Sulfur  (cytosol)
   Genes: WP_019559625.1

5. Sulfate adenyltransferase, EC 2.7.7.4
   ATP + GTP + H2O + Sulfate -> Adenosine 5'-phosphosulfate + GDP + Phosphate + Diphosphate  (cytosol)
   Genes: WP_019561552.1 or (WP_019559651.1 and WP_019559652.1)

6. Adenylyl-sulfate kinase, EC 2.7.1.25
   Adenosine 5'-phosphosulfate + ATP -> ADP + H+ + 3'-Phosphoadenylyl sulfate  (cytosol)
   Genes: WP_026330188.1 or (WP_019559651.1 and WP_019559652.1)

7. Phosphoadenylyl-sulfate reductase (thioredoxin), EC 1.8.4.8
   3'-Phosphoadenylyl sulfate + Reduced thioredoxin -> 2 H+ + Adenosine 3',5'-bisphosphate + Sulfite + Oxidized thioredoxin  (cytosol)
   Genes: WP_019560287.1

8. 3',5'-bisphosphate nucleotidase, EC 3.1.3.7
   H2O + Adenosine 3',5'-bisphosphate -> AMP + Phosphate  (cytosol)

9. Phosphoadenylyl-sulfate reductase (glutaredoxin), EC 1.8.4.8
   Glutaredoxin (reduced) + 3'-Phosphoadenylyl sulfate -> Glutaredoxin (oxidized) + 2 H+ + Adenosine 3',5'-bisphosphate + Sulfite  (cytosol)
   Genes: WP_083932431.1

10. Serine O-acetyltransferase, EC 2.3.1.30
   Acetyl-CoA + L-Serine <-> O-Acetyl-L-serine + CoA  (cytosol)
   Genes: WP_019559586.1 or WP_019561164.1

11. O-acetyl-L-serine sulfhydrylase, EC 2.5.1.47
   O-Acetyl-L-serine + Thiosulfate -> Acetate + S-Sulfo-L-cysteine  (cytosol)
   Genes: WP_019559130.1

Subsystem: Cysteine Metabolism